One subsystem of Path2Models BMID000000142190, a genome-scale metabolic model of Mycosphaerella graminicola (strain CBS 115943 / IPO323): 4 reactions and 10 genes.
The model assigns no subsystems; reactions are grouped by the KEGG pathway of their KEGG reaction, so a group may be only a fragment of its pathway. Arrows are two-way because the pipeline did not curate directions.

1. Donor:hydrogen-peroxide oxidoreductase, EC 1.11.1.21, 1.11.1.7
   4-hydroxycinnamyl alcohol <=> p-hydroxyphenyl lignin  (intracellular)
   Genes: MYCGRDRAFT_105409 or MYCGRDRAFT_67250

2. Donor:hydrogen-peroxide oxidoreductase, EC 1.11.1.21, 1.11.1.7
   coniferol <=> guaiacyl lignin  (intracellular)
   Genes: MYCGRDRAFT_105409 or MYCGRDRAFT_67250

3. Donor:hydrogen-peroxide oxidoreductase, EC 1.11.1.21, 1.11.1.7
   sinapyl alcohol <=> syringal lignin  (intracellular)
   Genes: MYCGRDRAFT_105409 or MYCGRDRAFT_67250

4. beta-D-Glucosyl-2-coumarinate glucohydrolase, EC 3.2.1.21
   H2O + cis-beta-D-glucosyl-2-hydroxycinnamate <=> cis-2-coumarate + D-glucopyranose  (intracellular)
   Genes: MgBGL10 or MgBGL9 or MgBGL12 or MgBGL4 or MgBGL6 or MgBGL13 or MgBGL1 or MgBgl8

Genes: MYCGRDRAFT_105409, MYCGRDRAFT_67250, MgBGL10, MgBGL9, MgBGL12, MgBGL4, MgBGL6, MgBGL13, MgBGL1, MgBgl8

Subsystem: Phenylpropanoid biosynthesis